GDP-L-fucose biosynthesis via de novo pathway in Paraburkholderia eburnea

Class: Nucleotide-sugar biosynthesis. Proteins placed by automatic annotation (unreviewed entries).

Sub-pathway: GDP-L-fucose from GDP-alpha-D-mannose
Step 2 of 2: GDP-L-fucose synthase (EC 1.1.1.271). Genes: fcl (B0G62_10760, A0A2S4M8K8)
  GDP-beta-L-fucose + NADP(+) = GDP-4-dehydro-alpha-D-rhamnose + NADPH + H(+) [RHEA:18885]
